5-phospho-alpha-D-ribose 1-diphosphate biosynthesis in Paracoccus gahaiensis

Class: Metabolic intermediate biosynthesis. Proteins placed by automatic annotation (unreviewed entries).

Sub-pathway: 5-phospho-alpha-D-ribose 1-diphosphate from D-ribose 5-phosphate (route I)
Step 1 of 1: ribose-phosphate diphosphokinase (EC 2.7.6.1). Genes: prs (FA743_04960, A0A4U0RC27)
  D-ribose 5-phosphate + ATP = 5-phospho-alpha-D-ribose 1-diphosphate + AMP + H(+) [RHEA:15609]

Sub-pathway: 5-phospho-alpha-D-ribose 1-diphosphate from D-ribose 5-phosphate (route II)
Step 3 of 3: ribose 1,5-bisphosphate phosphokinase (EC 2.7.4.23). Genes: phnN (FA743_11100, A0A4U0R8Z6)
  alpha-D-ribose 1,5-bisphosphate + ATP = 5-phospho-alpha-D-ribose 1-diphosphate + ADP [RHEA:20109]

Not placed at a step:
Member: phosphopentomutase (EC 5.4.2.7). Genes: deoB (FA743_01150, A0A4U0RGL5)
  2-deoxy-alpha-D-ribose 1-phosphate = 2-deoxy-D-ribose 5-phosphate [RHEA:27658]
  alpha-D-ribose 1-phosphate = D-ribose 5-phosphate [RHEA:18793]
